Glycogen biosynthesis in Roseiconus nitratireducens

Class: Glycan biosynthesis. Proteins placed by automatic annotation (unreviewed entries).

Member: glucose-1-phosphate adenylyltransferase (EC 2.7.7.27). Genes: glgC (FYK55_15480, A0A5M6DAH9)
  alpha-D-glucose 1-phosphate + ATP + H(+) = ADP-alpha-D-glucose + diphosphate [RHEA:12120]
Member: starch synthase (EC 2.4.1.21). Genes: glgA (FYK55_24795, A0A5M6CVP6)
  [(1->4)-alpha-D-glucosyl](n) + ADP-alpha-D-glucose = [(1->4)-alpha-D-glucosyl](n+1) + ADP + H(+) [RHEA:18189]
Other members. Genes: FYK55_24620 (A0A5M6D149), glgB (FYK55_02700, A0A5M6DEA5)
